A KEGG organism pathway
Organism: Mustela putorius furo (domestic ferret) (Eukaryotes > Animals > Mammals > Carnivora)
Projected from a reference pathway through KEGG orthologs, so not all of it need apply to this organism.

[Interactions and regulation (reference wiring, genes placed by orthology)]
- Key: -> activation, -| inhibition, => induced expression, =| repressed expression, --- binding, -+- dissociation, ..> indirect effect, -/- lost interaction, ... state change.
- INS -> INSR
- INSR -> IRS1 group (IRS1, IRS2, IRS4, 101671264 [IRS3])
- IRS1 group -> PIK3CD group (PIK3CD, PIK3CB, PIK3CA, PIK3R2, PIK3R3, PIK3R1)
- PIK3CD group -> Phosphatidylinositol-3,4,5-trisphosphate
- Phosphatidylinositol-3,4,5-trisphosphate -> AKT1/AKT3/AKT2
- AKT1/AKT3/AKT2 -> ADCY1 group (ADCY1, ADCY2, ADCY3, ADCY4, ADCY5, ADCY6, ADCY7, ADCY8, ADCY9)
- AKT1/AKT3/AKT2 -| FOXO1/FOXO3 (phosphorylation)
- AKT1/AKT3/AKT2 -> MTOR/RPTOR/AKT1S1 (phosphorylation)
- AKT1/AKT3/AKT2 -> PRKAA2 group (PRKAA2, PRKAA1, PRKAB1, PRKAB2, PRKAG1, PRKAG2, PRKAG3) (indirect effect)
- ADCY1 group -> 3',5'-Cyclic AMP
- 3',5'-Cyclic AMP -> PRKACA/PRKACB
- PRKACA/PRKACB -| FOXO1/FOXO3 (phosphorylation)
- FOXO1/FOXO3 => SOD2; CAT; ATG5
- PRKAA2 group -| MTOR/RPTOR/AKT1S1
- MTOR/RPTOR/AKT1S1 -> RPS6KB2/RPS6KB1 (phosphorylation)
- IGF1 -> IGF1R
- IGF1R -> HRAS/KRAS/NRAS
- HRAS/KRAS/NRAS -> PIK3CD group
- INS/IGF1 -> IGF1R
- IGF1R -> IRS1; PIK3CD group
- IRS1 -> PIK3CD group
- AKT1/AKT3/AKT2 -| FOXO3 (phosphorylation)
- AKT1/AKT3/AKT2 -> MTOR/RPTOR (phosphorylation)
- FOXO3 => SOD2/SOD1; HSPA1L group (HSPA1L, HSPA8, CRYAB, 101669926 [HSPA1_6_8], 101670246 [HSPA1_6_8])
- MTOR/RPTOR -> RPS6KB2/RPS6KB1 (phosphorylation)
- MTOR/RPTOR -| EIF4EBP2
- EIF4EBP2 => SOD2/SOD1; HSPA1L group
- SIRT1 -> FOXO1/FOXO3
- PRKAA2 group -| MTOR/RPTOR
- HDAC2/HDAC1 -| SIRT1 (indirect effect)
- INSR -> IRS1; PIK3CD/PIK3CB/PIK3CA
- IRS1 -> PIK3CD/PIK3CB/PIK3CA
- PIK3CD/PIK3CB/PIK3CA -> Phosphatidylinositol-3,4,5-trisphosphate
- RPS6KB2/RPS6KB1 -| FOXA2
- FOXA2 => SOD2; CAT
- FOXO3 => SOD2; CAT
- SIRT1 -> FOXO3

[Genes]
- PIK3CD (101676567): phosphatidylinositol 4,5-bisphosphate 3-kinase catalytic subunit delta isoform isoform X1 [K00922; EC 2.7.1.153]
- PIK3CB (101681650): phosphatidylinositol 4,5-bisphosphate 3-kinase catalytic subunit beta isoform isoform X1 [K00922; EC 2.7.1.153]
- PIK3CA (101684443): phosphatidylinositol 4,5-bisphosphate 3-kinase catalytic subunit alpha isoform [K00922; EC 2.7.1.153]
- PIK3R2 (101680399): phosphatidylinositol 3-kinase regulatory subunit beta [K02649]
- PIK3R3 (101683594): phosphoinositide-3-kinase regulatory subunit alpha/beta/delta [K02649]
- PIK3R1 (101683710): phosphatidylinositol 3-kinase regulatory subunit alpha isoform X1 [K02649]
- HRAS (101681355): GTPase HRas isoform X1 [K02833]
- 101669926: heat shock 70kDa protein 1/6/8 [K03283]
- 101670246: heat shock 70kDa protein 1/6/8 [K03283]
- HSPA1L (101670543): heat shock 70 kDa protein 1-like [K03283]
- HSPA8 (101687880): heat shock cognate 71 kDa protein [K03283]
- CLPB (101684579): ATP-dependent Clp protease ATP-binding subunit ClpB [K03695]
- CAT (101682593): catalase [K03781; EC 1.11.1.6]
- PRKACA (101681986): cAMP-dependent protein kinase catalytic subunit alpha isoform X1 [K04345; EC 2.7.11.11]
- PRKACB (101692436): cAMP-dependent protein kinase catalytic subunit beta isoform X1 [K04345; EC 2.7.11.11]
- AKT1 (101676895): RAC-alpha serine/threonine-protein kinase [K04456; EC 2.7.11.1]
- AKT3 (101679776): RAC-gamma serine/threonine-protein kinase isoform X1 [K04456; EC 2.7.11.1]
- AKT2 (101687324): RAC-beta serine/threonine-protein kinase isoform X1 [K04456; EC 2.7.11.1]
- INS (101684928): insulin [K04526]
- INSR (101677072): insulin receptor isoform X2 [K04527; EC 2.7.10.1]
- SOD2 (101678830): superoxide dismutase [Mn], mitochondrial isoform X1 [K04564; EC 1.15.1.1]
- SOD1 (101670031): superoxide dismutase [Cu-Zn] [K04565; EC 1.15.1.1]
- RPS6KB2 (101672818): ribosomal protein S6 kinase beta-2 isoform X1 [K04688; EC 2.7.11.1]
- RPS6KB1 (101677354): ribosomal protein S6 kinase beta-1 isoform X1 [K04688; EC 2.7.11.1]
- IGF1R (101681935): insulin-like growth factor 1 receptor [K05087; EC 2.7.10.1]
- IGF1 (101680922): insulin-like growth factor I isoform X1 [K05459]
- HDAC2 (101680954): histone deacetylase 2 isoform X2 [K06067; EC 3.5.1.98]
- HDAC1 (101681953): histone deacetylase 1 [K06067; EC 3.5.1.98]
- IRS2 (101689279): insulin receptor substrate 2 [K07187]
- PRKAA2 (101675498): 5'-AMP-activated protein kinase catalytic subunit alpha-2 isoform X1 [K07198; EC 2.7.11.31]
- PRKAA1 (101693231): 5'-AMP-activated protein kinase catalytic subunit alpha-1 isoform X1 [K07198; EC 2.7.11.31]
- PRKAB1 (101674804): 5'-AMP-activated protein kinase subunit beta-1 [K07199]
- PRKAB2 (101675924): 5'-AMP-activated protein kinase subunit beta-2 isoform X1 [K07199]
- PRKAG1 (101671232): 5'-AMP-activated protein kinase subunit gamma-1 isoform X1 [K07200]
- PRKAG2 (101687186): 5'-AMP-activated protein kinase subunit gamma-2 [K07200]
- PRKAG3 (101690678): 5'-AMP-activated protein kinase subunit gamma-3 isoform X1 [K07200]
- FOXO1 (101690363): forkhead box protein O1 [K07201]
- MTOR (101676245): serine/threonine-protein kinase mTOR [K07203; EC 2.7.11.1]
- RPTOR (101685477): regulatory-associated protein of mTOR [K07204]
- KRAS (101681333): GTPase KRas isoform X3 [K07827]
- NRAS (101683038): GTPase NRas [K07828]
- FOXA2 (101680872): forkhead box protein A2, hepatocyte nuclear factor 3-beta [K08035]
- ADCY1 (101676834): adenylate cyclase type 1 isoform X1 [K08041; EC 4.6.1.1]
- ADCY2 (101674868): LOW QUALITY PROTEIN: adenylate cyclase type 2 [K08042; EC 4.6.1.1]
- ADCY3 (101671296): adenylate cyclase type 3 isoform X1 [K08043; EC 4.6.1.1]
- ADCY4 (101676211): adenylate cyclase type 4 isoform X1 [K08044; EC 4.6.1.1]
- ADCY5 (101673819): adenylate cyclase type 5 [K08045; EC 4.6.1.1]
- ADCY6 (101676713): adenylate cyclase type 6 [K08046; EC 4.6.1.1]
- ADCY7 (101684190): adenylate cyclase type 7 isoform X1 [K08047; EC 4.6.1.1]
- ADCY8 (101693988): adenylate cyclase type 8 isoform X1 [K08048; EC 4.6.1.1]
- ADCY9 (101680942): adenylate cyclase type 9 [K08049; EC 4.6.1.1]
- ATG5 (101676700): autophagy protein 5 isoform X1 [K08339]
- FOXO3 (101684130): forkhead box protein O3 [K09408]
- CRYAB (101689199): crystallin, alpha B [K09542]
- SIRT1 (101685196): NAD-dependent protein deacetylase sirtuin-1 [K11411; EC 2.3.1.286]
- IRS1 (101684695): insulin receptor substrate 1 [K16172]
- AKT1S1 (101683323): proline-rich AKT1 substrate 1 isoform X1 [K16184]
- 101671264: insulin receptor substrate 3 [K17445]
- IRS4 (101680131): insulin receptor substrate 4 isoform X1 [K17446]
- EIF4EBP2 (101690701): eukaryotic translation initiation factor 4E binding protein 2 [K18644]

This pathway is Longevity regulating pathway - multiple species - Mustela putorius furo (domestic ferret).
KEGG pathway mpuf04213
Class: Organismal Systems > Aging

Aging is a complex process of accumulation of molecular, cellular, and organ damage, leading to loss of function and increased vulnerability to disease and death. Despite the complexity of aging, recent work has shown that dietary restriction (DR) and genetic down-regulation of nutrient-sensing pathways, namely IIS (insulin/insulin-like growth factor signalling) and TOR (target-of- rapamycin) can substantially increase healthy life span of laboratory model organisms. These nutrient signaling pathways are conserved in various organisms. In worms, flies, and mammals, DR reduces signalling through IIS/TOR pathways, deactivating the PI3K/Akt/TOR intracellular signalling cascade and consequently activating the antiaging FOXO family transcription factor(s). In yeast, the effects of DR on life- span extension are associated with reduced activities of the TOR/Sch9 and Ras/PKA pathways and require the serine-threonine kinase Rim15 and transcription factors Gis1 and Msn2/4. These transcription factors (FOXO, DAF-16, Gis1, and Msn2/4) transactivate genes involved in resistance to oxidative stress, energy metabolism, DNA damage repair, glucose metabolism, autophagy and protection of proteins by chaperones.
